D-Glutamine and D-glutamate metabolism in Sutterella megalosphaeroides
Subsystem of 2259134.3 (emmamglass/Bacterial_Pathogens_GENRE_Database), a genome-scale metabolic model of Sutterella megalosphaeroides. It holds 3 reactions and 4 genes.
The model file names no subsystems; reactions are grouped by the subsystem or pathway that their identifiers have in BiGG, VMH, KEGG or MetaCyc, so a group may be only a fragment of its pathway.
Gene identifiers with a prefix, such as sutt:SUTMEG_03970, appear to be sequence matches in KEGG and can belong to other species.

1. UDP-N-acetylmuramate:L-alanine ligase (ADP-forming), EC 6.3.2.8
   L-Alanine + UDP-MurNAc + ATP -> UDP-N-acetylmuramoyl-L-alanine + ADP + Phosphate + H+  (cytosol)
   Genes: sutt:SUTMEG_03970 or sti:Sthe_1991

2. UDP-N-acetylmuramoyl-L-alanine:D-glutamate ligase(ADP-forming), EC 6.3.2.9
   D-Glutamate + UDP-N-acetylmuramoyl-L-alanine + ATP -> UDP-N-acetylmuramoyl-L-alanyl-D-glutamate + ADP + Phosphate + H+  (cytosol)
   Genes: sutt:SUTMEG_03940

3. Glutamate Racemase, EC 5.1.1.3
   L-Glutamate <-> D-Glutamate  (cytosol)
   Genes: sutt:SUTMEG_20540